Pathway: Purine metabolism - Sylvia atricapilla (blackcap)
KEGG pathway sati00230
Organism: Sylvia atricapilla (blackcap) (Eukaryotes > Animals > Birds > Passeriformes)
Projected from a reference pathway through KEGG orthologs, so not all of it need apply to this organism.
Only part of this genome's gene assignments is listed here.
Class: Metabolism > Nucleotide metabolism

Adenine ribonucleotide degradation, AMP => Urate (module M00958, complete in this genome)
(1) AMP => IMP. AMP + H2O <=> IMP + Ammonia (R00181, EC 3.5.4.6). Catalysed by AMP deaminase: AMPD3 (136362336), AMPD2 (136371545), AMPD1 (136371615).
(2) IMP => Inosine. IMP + H2O <=> Inosine + Orthophosphate (R01126, EC 3.1.3.5). Catalysed by 5'-nucleotidase: NT5C1B (136358759), 136362422, NT5C2 (136364067), NT5M (136367966), NT5C (136369253), NT5C1A (136371236), 136372522; 5'-nucleotidase: NT5E (136358927).
(3) From the substrate of step 1: AMP => Adenosine. AMP + H2O <=> Adenosine + Orthophosphate (R00183, EC 3.1.3.5). Catalysed by 5'-nucleotidase: NT5C1B, 136362422, NT5C2, NT5M, NT5C, NT5C1A, 136372522; 5'-nucleotidase: NT5E.
(4) Adenosine => Inosine. Adenosine + H2O <=> Inosine + Ammonia (R01560, EC 3.5.4.4). Catalysed by adenosine deaminase: ADA (136368429); purine-nucleoside/S-methyl-5'-thioadenosine phosphorylase / adenosine deaminase: LACC1 (136357774); adenosine deaminase CECR1: ADA2 (136361469).
(5) Inosine <=> Hypoxanthine. Inosine + Orthophosphate <=> Hypoxanthine + alpha-D-Ribose 1-phosphate (R01863, EC 2.4.2.1). Catalysed by purine-nucleoside phosphorylase: PNP (136366574); purine-nucleoside/S-methyl-5'-thioadenosine phosphorylase / adenosine deaminase: LACC1.
(6) Hypoxanthine => Xanthine. Hypoxanthine + NAD+ + H2O <=> Xanthine + NADH + H+ (R01768, EC 1.17.1.4). Catalysed by xanthine dehydrogenase/oxidase: XDH (136359573). Alternatively: Hypoxanthine + Oxygen + H2O <=> Xanthine + Hydrogen peroxide (R01769, EC 1.17.3.2). Catalysed by xanthine dehydrogenase/oxidase: XDH.
(7) Xanthine => Urate. Xanthine + NAD+ + H2O <=> Urate + NADH + H+ (R02103, EC 1.17.1.4). Catalysed by xanthine dehydrogenase/oxidase: XDH. Alternatively: Xanthine + H2O + Oxygen <=> Urate + Hydrogen peroxide (R02107, EC 1.17.3.2). Catalysed by xanthine dehydrogenase/oxidase: XDH.

Adenine ribonucleotide biosynthesis, IMP => ADP,ATP (module M00049, complete in this genome)
(1) IMP => N6-(1,2-Dicarboxyethyl)-AMP. GTP + IMP + L-Aspartate <=> GDP + Orthophosphate + N6-(1,2-Dicarboxyethyl)-AMP (R01135, EC 6.3.4.4). Catalysed by adenylosuccinate synthase: ADSS2 (136359380), ADSS1 (136362826).
(2) N6-(1,2-Dicarboxyethyl)-AMP => AMP. N6-(1,2-Dicarboxyethyl)-AMP <=> Fumarate + AMP (R01083, EC 4.3.2.2). Catalysed by adenylosuccinate lyase: ADSL (136361876).
(3) AMP <=> ADP. ATP + AMP <=> 2 ADP (R00127, EC 2.7.4.3). Catalysed by adenylate kinase: AK7 (136362904), AK5 (136364913), AK4 (136365072), AK1 (136369673), AK8 (136369762), AK2 (136371281); adenylate kinase: AK6 (136373623); adenylate/nucleoside-diphosphate kinase: AK9 (136359018). Alternatively: Nucleoside triphosphate + AMP <=> NDP + ADP (R00333, EC 2.7.4.10). Catalysed by nucleoside-triphosphate--adenylate kinase: AK3 (136373892).
(4) ADP <=> ATP. ATP + NDP <=> ADP + Nucleoside triphosphate (R00331, EC 2.7.4.6). Catalysed by adenylate/nucleoside-diphosphate kinase: AK9.

Guanine ribonucleotide biosynthesis, IMP => GDP,GTP (module M00050, complete in this genome)
(1) IMP => Xanthosine 5'-phosphate. IMP + NAD+ + H2O <=> Xanthosine 5'-phosphate + NADH + H+ (R01130, EC 1.1.1.205). Catalysed by IMP dehydrogenase: IMPDH1 (136361197), IMPDH2 (136365882).
(2) Xanthosine 5'-phosphate => GMP. ATP + Xanthosine 5'-phosphate + Ammonia <=> AMP + Diphosphate + GMP (R01230, EC 6.3.5.2). Catalysed by GMP synthase (glutamine-hydrolysing): GMPS (136365310). Alternatively: ATP + Xanthosine 5'-phosphate + L-Glutamine + H2O <=> AMP + Diphosphate + GMP + L-Glutamate (R01231, EC 6.3.5.2). Catalysed by GMP synthase (glutamine-hydrolysing): GMPS.
(3) GMP <=> GDP. ATP + GMP <=> ADP + GDP (R00332, EC 2.7.4.8). Catalysed by guanylate kinase: GUK1 (136357854).
(4) GDP <=> GTP. ATP + GDP <=> ADP + GTP (R00330, EC 2.7.4.6). Catalysed by adenylate/nucleoside-diphosphate kinase: AK9.

Guanine ribonucleotide degradation, GMP => Urate (module M00959, complete in this genome)
(1) GMP => Guanosine. GMP + H2O <=> Guanosine + Orthophosphate (R01227, EC 3.1.3.5). Catalysed by 5'-nucleotidase: NT5C1B, 136362422, NT5C2, NT5M, NT5C, NT5C1A, 136372522; 5'-nucleotidase: NT5E.
(2) Guanosine <=> Guanine. Guanosine + Orthophosphate <=> Guanine + alpha-D-Ribose 1-phosphate (R02147, EC 2.4.2.1). Catalysed by purine-nucleoside phosphorylase: PNP; purine-nucleoside/S-methyl-5'-thioadenosine phosphorylase / adenosine deaminase: LACC1.
(3) Guanine => Xanthine. Guanine + H2O <=> Xanthine + Ammonia (R01676, EC 3.5.4.3). Catalysed by guanine deaminase: GDA (136374460).
(4) Xanthine => Urate. Reaction R02103 (XDH), as in step 7 of module M00958. Alternatively: Reaction R02107 (XDH), as in step 7 of module M00958.

Deoxyribonucleotide biosynthesis, ADP/GDP/CDP/UDP => dATP/dGTP/dCTP/dUTP (module M00053, complete in this genome)
(1) ADP => dADP. dADP + Thioredoxin disulfide + H2O <=> Thioredoxin + ADP (R02017, EC 1.17.4.1). Catalysed by ribonucleoside-diphosphate reductase subunit M1: RRM1 (136358242); ribonucleoside-diphosphate reductase subunit M2: RRM2 (136358787), RRM2B (136370756).
(2) dADP <=> dATP. ATP + dADP <=> ADP + dATP (R01137, EC 2.7.4.6). Catalysed by adenylate/nucleoside-diphosphate kinase: AK9.
(3) New starting compound: GDP => dGDP. dGDP + Thioredoxin disulfide + H2O <=> GDP + Thioredoxin (R02019, EC 1.17.4.1). Catalysed by ribonucleoside-diphosphate reductase subunit M1: RRM1; ribonucleoside-diphosphate reductase subunit M2: RRM2, RRM2B.
(4) dGDP <=> dGTP. ATP + dGDP <=> ADP + dGTP (R01857, EC 2.7.4.6). Catalysed by adenylate/nucleoside-diphosphate kinase: AK9.
(5) New starting compound: CDP => dCDP. dCDP + Thioredoxin disulfide + H2O <=> Thioredoxin + CDP (R02024, EC 1.17.4.1). Catalysed by ribonucleoside-diphosphate reductase subunit M1: RRM1; ribonucleoside-diphosphate reductase subunit M2: RRM2, RRM2B.
(6) dCDP => dCTP. ATP + dCDP <=> ADP + dCTP (R02326, EC 2.7.4.6). Catalysed by adenylate/nucleoside-diphosphate kinase: AK9.
(7) New starting compound: UDP => dUDP. dUDP + Thioredoxin disulfide + H2O <=> Thioredoxin + UDP (R02018, EC 1.17.4.1). Catalysed by ribonucleoside-diphosphate reductase subunit M1: RRM1; ribonucleoside-diphosphate reductase subunit M2: RRM2, RRM2B.
(8) dUDP => dUTP. ATP + dUDP <=> ADP + dUTP (R02331, EC 2.7.4.6). Catalysed by adenylate/nucleoside-diphosphate kinase: AK9.

Further reactions
* 5-Phospho-alpha-D-ribose 1-diphosphate + L-Glutamine => 5-Phosphoribosylamine. 5-Phosphoribosylamine + Diphosphate + L-Glutamate <=> L-Glutamine + 5-Phospho-alpha-D-ribose 1-diphosphate + H2O (R01072, EC 2.4.2.14). Catalysed by amidophosphoribosyltransferase: PPAT (136360187).
* 1-(5'-Phosphoribosyl)-5-amino-4-(N-succinocarboxamide)-imidazole <=> 1-(5'-Phosphoribosyl)-5-amino-4-imidazolecarboxamide. 1-(5'-Phosphoribosyl)-5-amino-4-(N-succinocarboxamide)-imidazole <=> Fumarate + 1-(5'-Phosphoribosyl)-5-amino-4-imidazolecarboxamide (R04559, EC 4.3.2.2). Catalysed by adenylosuccinate lyase: ADSL.
* 1-(5'-Phosphoribosyl)-5-amino-4-imidazolecarboxamide => 1-(5'-Phosphoribosyl)-5-formamido-4-imidazolecarboxamide. 10-Formyltetrahydrofolate + 1-(5'-Phosphoribosyl)-5-amino-4-imidazolecarboxamide <=> Tetrahydrofolate + 1-(5'-Phosphoribosyl)-5-formamido-4-imidazolecarboxamide (R04560, EC 2.1.2.3). Catalysed by phosphoribosylaminoimidazolecarboxamide formyltransferase / IMP cyclohydrolase: ATIC (136363317).
* 1-(5'-Phosphoribosyl)-5-formamido-4-imidazolecarboxamide <=> IMP. IMP + H2O <=> 1-(5'-Phosphoribosyl)-5-formamido-4-imidazolecarboxamide (R01127, EC 3.5.4.10). Catalysed by phosphoribosylaminoimidazolecarboxamide formyltransferase / IMP cyclohydrolase: ATIC.
* Urate => 5-Hydroxyisourate. Urate + Oxygen + H2O <=> 5-Hydroxyisourate + Hydrogen peroxide (R02106, EC 1.7.3.3). Catalysed by urate oxidase: 136365186.
* D-Ribose 5-phosphate => 5-Phospho-alpha-D-ribose 1-diphosphate. ATP + D-Ribose 5-phosphate <=> AMP + 5-Phospho-alpha-D-ribose 1-diphosphate (R01049, EC 2.7.6.1). Catalysed by ribose-phosphate pyrophosphokinase: PRPS2 (136358050), PRPS1 (136370508).
* 1-(5'-Phosphoribosyl)-5-amino-4-imidazolecarboxamide <=> 5-Amino-4-imidazolecarboxyamide. 1-(5'-Phosphoribosyl)-5-amino-4-imidazolecarboxamide + Diphosphate <=> 5-Amino-4-imidazolecarboxyamide + 5-Phospho-alpha-D-ribose 1-diphosphate (R04378, EC 2.4.2.7). Catalysed by adenine phosphoribosyltransferase: APRT (136366416).
* Adenine <=> Deoxyadenosine. Deoxyadenosine + Orthophosphate <=> Adenine + 2-Deoxy-D-ribose 1-phosphate (R02557, EC 2.4.2.1). Catalysed by purine-nucleoside phosphorylase: PNP.
* Deoxyadenosine => dAMP. ATP + Deoxyadenosine <=> ADP + dAMP (R02089, EC 2.7.1.76). Catalysed by deoxycitidine/deoxyadenosine/deoxyguanosine kinase: DCK (136360747), 136367472.
* dAMP <=> dADP. ATP + dAMP <=> ADP + dADP (R01547, EC 2.7.4.3). Catalysed by adenylate kinase: AK7, AK5, AK4, AK1, AK8, AK2; adenylate kinase: AK6; adenylate/nucleoside-diphosphate kinase: AK9.
* dAMP <=> Deoxyadenosine. dAMP + H2O <=> Deoxyadenosine + Orthophosphate (R02088, EC 3.1.3.5, 3.1.3.89). Catalysed by 5'-nucleotidase: NT5C1B, 136362422, NT5C2, NT5M, NT5C, NT5C1A, 136372522; 5'-deoxynucleotidase: HDDC2 (136359066); 5'-nucleotidase: NT5E.
* Deoxyadenosine => Deoxyinosine. Deoxyadenosine + H2O <=> Deoxyinosine + Ammonia (R02556, EC 3.5.4.4). Catalysed by adenosine deaminase: ADA; adenosine deaminase CECR1: ADA2.
* Deoxyinosine <=> Hypoxanthine. Deoxyinosine + Orthophosphate <=> Hypoxanthine + 2-Deoxy-D-ribose 1-phosphate (R02748, EC 2.4.2.1). Catalysed by purine-nucleoside phosphorylase: PNP.
* Adenine => 8-Hydroxyadenine. Adenine + NAD+ + H2O <=> 8-Hydroxyadenine + NADH + H+ (R12987, EC 1.17.1.4). Catalysed by xanthine dehydrogenase/oxidase: XDH.
* 8-Hydroxyadenine => 2,8-Dihydroxyadenine. 8-Hydroxyadenine + NAD+ + H2O <=> 2,8-Dihydroxyadenine + NADH + H+ (R12988, EC 1.17.1.4). Catalysed by xanthine dehydrogenase/oxidase: XDH.
* 8-Hydroxyadenine => 2,8-Dihydroxyadenine. 8-Hydroxyadenine + H2O + Oxygen <=> 2,8-Dihydroxyadenine + Hydrogen peroxide (R12990, EC 1.17.3.2). Catalysed by xanthine dehydrogenase/oxidase: XDH.
* Adenine => 8-Hydroxyadenine. Adenine + H2O + Oxygen <=> 8-Hydroxyadenine + Hydrogen peroxide (R12989, EC 1.17.3.2). Catalysed by xanthine dehydrogenase/oxidase: XDH.
* AMP <=> Adenine. AMP + Diphosphate <=> Adenine + 5-Phospho-alpha-D-ribose 1-diphosphate (R00190, EC 2.4.2.7). Catalysed by adenine phosphoribosyltransferase: APRT.
* Adenosine <=> AMP. ATP + Adenosine <=> ADP + AMP (R00185, EC 2.7.1.20). Catalysed by adenosine kinase: ADK (136364269).
* Adenosine <=> Adenine. Adenosine + Orthophosphate <=> Adenine + alpha-D-Ribose 1-phosphate (R01561, EC 2.4.2.1). Catalysed by purine-nucleoside phosphorylase: PNP; purine-nucleoside/S-methyl-5'-thioadenosine phosphorylase / adenosine deaminase: LACC1.
* Xanthosine 5'-phosphate => Xanthosine. Xanthosine 5'-phosphate + H2O <=> Xanthosine + Orthophosphate (R02719, EC 3.1.3.5). Catalysed by 5'-nucleotidase: NT5C1B, 136362422, NT5C2, NT5M, NT5C, NT5C1A, 136372522; 5'-nucleotidase: NT5E.
* Xanthosine <=> Xanthine. Xanthosine + Orthophosphate <=> Xanthine + alpha-D-Ribose 1-phosphate (R02297, EC 2.4.2.1). Catalysed by purine-nucleoside phosphorylase: PNP.
* ADP => AMP. ADP + H2O <=> AMP + Orthophosphate (R00122, EC 3.6.1.5). Catalysed by apyrase: ENTPD3 (136362163), ENTPD1 (136364137), ENTPD8 (136369627), 136369633, 136369634.
* P1,P4-Bis(5'-adenosyl)tetraphosphate => ATP. P1,P4-Bis(5'-adenosyl)tetraphosphate + H2O <=> ATP + AMP (R00184, EC 3.6.1.17). Catalysed by bis(5'-nucleosidyl)-tetraphosphatase: NUDT2 (136373680).
* ATP => ADP. ATP + H2O <=> ADP + Orthophosphate (R00086, EC 3.6.1.15, 3.6.1.5, 3.6.1.-). Catalysed by adenosinetriphosphatase: ENTPD2 (136369652); apyrase: ENTPD3, ENTPD1, ENTPD8, 136369633, 136369634; nucleoside-triphosphatase: NTPCR (136359259).
* ATP => AMP. ATP + H2O <=> AMP + Diphosphate (R00087, EC 3.6.1.9). Catalysed by ectonucleotide pyrophosphatase/phosphodiesterase family member 1/3: ENPP1 (136359090), ENPP3 (136359091).
* ATP => 3',5'-Cyclic AMP. ATP <=> 3',5'-Cyclic AMP + Diphosphate (R00089, EC 4.6.1.1). Catalysed by adenylate cyclase 1: ADCY1 (136363707); adenylate cyclase 2: ADCY2 (136365938); adenylate cyclase 5: ADCY5 (136363660); adenylate cyclase 6: ADCY6 (136372800); adenylate cyclase 7: ADCY7 (136366652); adenylate cyclase 8: ADCY8 (136371854); adenylate cyclase 9: ADCY9 (136368107).
* 3',5'-Cyclic AMP => AMP. 3',5'-Cyclic AMP + H2O <=> AMP (R00191, EC 3.1.4.17, 3.1.4.53). Catalysed by cAMP-specific phosphodiesterase 4: PDE4B (136365063), PDE4C (136371978), 136375053; cGMP-inhibited 3',5'-cyclic phosphodiesterase B: PDE3B (136362368); dual 3',5'-cyclic-AMP and -GMP phosphodiesterase 11: PDE11A (136363833); calcium/calmodulin-dependent 3',5'-cyclic nucleotide phosphodiesterase: PDE1A (136363452), PDE1C (136363731); cGMP-dependent 3',5'-cyclic phosphodiesterase: PDE2A (136375241); high affinity cAMP-specific 3',5'-cyclic phosphodiesterase 7: PDE7B (136359200), PDE7A (136369205); high affinity cAMP-specific and IBMX-insensitive 3',5'-cyclic phosphodiesterase 8: PDE8A (136367024), PDE8B (136374603); cAMP and cAMP-inhibited cGMP 3',5'-cyclic phosphodiesterase 10: PDE10A (136359318); cGMP-inhibited 3',5'-cyclic phosphodiesterase A: PDE3A (136361516).
* GMP => IMP. IMP + Ammonia + NADP+ <=> GMP + NADPH + H+ (R01134, EC 1.7.1.7). Catalysed by GMP reductase: GMPR (136364538).
* GDP => GMP. GDP + H2O <=> GMP + Orthophosphate (R00328, EC 3.6.1.5, 3.6.1.6). Catalysed by apyrase: ENTPD3, ENTPD1, ENTPD8, 136369633, 136369634; ectonucleoside triphosphate diphosphohydrolase 5/6: ENTPD6 (136359784), ENTPD5 (136363033); soluble calcium-activated nucleotidase 1: CANT1 (136369399); ectonucleoside triphosphate diphosphohydrolase 4: ENTPD4 (136372431).
* dGTP => dGMP. dGTP + H2O <=> dGMP + Diphosphate (R01855, EC 3.6.1.-). Catalysed by XTP/dITP diphosphohydrolase: ITPA (136364770).
* dGMP <=> Deoxyguanosine. dGMP + H2O <=> Deoxyguanosine + Orthophosphate (R01968, EC 3.1.3.5, 3.1.3.89). Catalysed by 5'-nucleotidase: NT5C1B, 136362422, NT5C2, NT5M, NT5C, NT5C1A, 136372522; 5'-deoxynucleotidase: HDDC2; 5'-nucleotidase: NT5E.
* Deoxyguanosine <=> dGMP. ATP + Deoxyguanosine <=> ADP + dGMP (R01967, EC 2.7.1.113). Catalysed by deoxycitidine/deoxyadenosine/deoxyguanosine kinase: DCK, 136367472; deoxyguanosine kinase: DGUOK (136372514).
* dGMP <=> dGDP. ATP + dGMP <=> ADP + dGDP (R02090, EC 2.7.4.8). Catalysed by guanylate kinase: GUK1.
* N6-Succino-2-amino-2'-deoxyadenylate => dZMP. N6-Succino-2-amino-2'-deoxyadenylate <=> dZMP + Fumarate (R12851, EC 4.3.2.2). Catalysed by adenylosuccinate lyase: ADSL.
* dZMP => dZDP. dZMP + ATP <=> dZDP + ADP (R12852, EC 2.7.4.8). Catalysed by guanylate kinase: GUK1.
* Deoxyguanosine <=> Guanine. Deoxyguanosine + Orthophosphate <=> Guanine + 2-Deoxy-D-ribose 1-phosphate (R01969, EC 2.4.2.1). Catalysed by purine-nucleoside phosphorylase: PNP.
* GTP => GDP. GTP + H2O <=> GDP + Orthophosphate (R00335, EC 3.6.1.5). Catalysed by apyrase: ENTPD3, ENTPD1, ENTPD8, 136369633, 136369634.
* GTP => GMP. GTP + H2O <=> GMP + Diphosphate (R00426, EC 3.6.1.9). Catalysed by ectonucleotide pyrophosphatase/phosphodiesterase family member 1/3: ENPP1, ENPP3.
* Guanosine 3'-diphosphate 5'-triphosphate <=> Guanosine 3',5'-bis(diphosphate). Guanosine 3'-diphosphate 5'-triphosphate + H2O <=> Guanosine 3',5'-bis(diphosphate) + Orthophosphate (R03409, EC 3.6.1.11). Catalysed by exopolyphosphatase: PRUNE1 (136373016).
* Guanosine 3',5'-bis(diphosphate) <=> GDP. Guanosine 3',5'-bis(diphosphate) + H2O <=> GDP + Diphosphate (R00336, EC 3.1.7.2). Catalysed by guanosine-3',5'-bis(diphosphate) 3'-pyrophosphohydrolase: HDDC3 (136366858).
* GTP => 3',5'-Cyclic GMP. GTP <=> 3',5'-Cyclic GMP + Diphosphate (R00434, EC 4.6.1.1, 4.6.1.2). Catalysed by adenylate cyclase 1: ADCY1; adenylate cyclase 2: ADCY2; adenylate cyclase 5: ADCY5; adenylate cyclase 6: ADCY6; adenylate cyclase 7: ADCY7; adenylate cyclase 8: ADCY8; adenylate cyclase 9: ADCY9; guanylate cyclase soluble subunit alpha: GUCY1A2 (136357587), GUCY1A1 (136360432); guanylate cyclase soluble subunit beta: GUCY1B1 (136360433), 136365817; heat-stable enterotoxin receptor: GUCY2C (136361728); guanylate cyclase 2F: GUCY2F (136374025); atrial natriuretic peptide receptor 1: NPR1 (136372866); atrial natriuretic peptide receptor 2: 136374264, NPR2 (136374656).
* 3',5'-Cyclic GMP => GMP. 3',5'-Cyclic GMP + H2O <=> GMP (R01234, EC 3.1.4.17, 3.1.4.35). Catalysed by cGMP-inhibited 3',5'-cyclic phosphodiesterase B: PDE3B; dual 3',5'-cyclic-AMP and -GMP phosphodiesterase 11: PDE11A; calcium/calmodulin-dependent 3',5'-cyclic nucleotide phosphodiesterase: PDE1A, PDE1C; rod cGMP-specific 3',5'-cyclic phosphodiesterase subunit beta: PDE6B (136374500); cone cGMP-specific 3',5'-cyclic phosphodiesterase subunit alpha': PDE6C (136364164); retinal rod rhodopsin-sensitive cGMP 3',5'-cyclic phosphodiesterase subunit delta: PDE6D (136365445); retinal rod rhodopsin-sensitive cGMP 3',5'-cyclic phosphodiesterase subunit gamma: PDE6G (136369185); retinal cone rhodopsin-sensitive cGMP 3',5'-cyclic phosphodiesterase subunit gamma: PDE6H (136361449); high affinity cGMP-specific 3',5'-cyclic phosphodiesterase 9: PDE9A (136358184); cGMP-specific 3',5'-cyclic phosphodiesterase: PDE5A (136360803); cGMP-dependent 3',5'-cyclic phosphodiesterase: PDE2A; cAMP and cAMP-inhibited cGMP 3',5'-cyclic phosphodiesterase 10: PDE10A; cGMP-inhibited 3',5'-cyclic phosphodiesterase A: PDE3A.
* GTP => P1,P4-Bis(5'-guanosyl) tetraphosphate. P1,P4-Bis(5'-guanosyl) tetraphosphate + H2O <=> GTP + GMP (R01232, EC 3.6.1.17). Catalysed by bis(5'-nucleosidyl)-tetraphosphatase: NUDT2.
* P1,P3-Bis(5'-adenosyl) triphosphate => ADP. P1,P3-Bis(5'-adenosyl) triphosphate + H2O <=> ADP + AMP (R00187, EC 3.6.1.29). Catalysed by bis(5'-adenosyl)-triphosphatase: FHIT (136365863); ectonucleotide pyrophosphatase/phosphodiesterase family member 4: ENPP4 (136358712).
* ITP => IDP. ITP + H2O <=> IDP + Orthophosphate (R00719, EC 3.6.1.5). Catalysed by apyrase: ENTPD3, ENTPD1, ENTPD8, 136369633, 136369634.
* IDP <=> ITP. ATP + IDP <=> ADP + ITP (R00722, EC 2.7.4.6). Catalysed by adenylate/nucleoside-diphosphate kinase: AK9.
* ITP => IMP. ITP + H2O <=> IMP + Diphosphate (R00720, EC 3.6.1.66). Catalysed by XTP/dITP diphosphohydrolase: ITPA.
* IDP => IMP. IDP + H2O <=> IMP + Orthophosphate (R00961, EC 3.6.1.5, 3.6.1.6). Catalysed by apyrase: ENTPD3, ENTPD1, ENTPD8, 136369633, 136369634; ectonucleoside triphosphate diphosphohydrolase 5/6: ENTPD6, ENTPD5; soluble calcium-activated nucleotidase 1: CANT1; ectonucleoside triphosphate diphosphohydrolase 4: ENTPD4.
* ADP-ribose => D-Ribose 5-phosphate. ADP-ribose + H2O <=> AMP + D-Ribose 5-phosphate (R01054, EC 3.6.1.13, 3.6.1.53). Catalysed by manganese-dependent ADP-ribose/CDP-alcohol diphosphatase: ADPRM (136369361); ADP-ribose diphosphatase / 8-oxo-dGDP phosphatase / ADP-D-ribose pyrophosphorylase: NUDT5 (136361123); ADP-ribose diphosphatase: NUDT9 (136360620).
* alpha-D-Ribose 1-phosphate <=> D-Ribose 5-phosphate (R01057, EC 5.4.2.2, 5.4.2.7). Catalysed by phosphoglucomutase: PGM1 (136365082); phosphoglucomutase / phosphopentomutase: PGM2 (136360127).
* P1,P4-Bis(5'-xanthosyl) tetraphosphate => XTP. P1,P4-Bis(5'-xanthosyl) tetraphosphate + H2O <=> XTP + Xanthosine 5'-phosphate (R02805, EC 3.6.1.17). Catalysed by bis(5'-nucleosidyl)-tetraphosphatase: NUDT2.
* XTP => Xanthosine 5'-phosphate. XTP + H2O <=> Xanthosine 5'-phosphate + Diphosphate (R02720, EC 3.6.1.66). Catalysed by XTP/dITP diphosphohydrolase: ITPA.
* dIDP <=> dITP. ATP + dIDP <=> ADP + dITP (R03530, EC 2.7.4.6). Catalysed by adenylate/nucleoside-diphosphate kinase: AK9.
* dITP => 2'-Deoxyinosine 5'-phosphate. dITP + H2O <=> 2'-Deoxyinosine 5'-phosphate + Diphosphate (R03531, EC 3.6.1.66). Catalysed by XTP/dITP diphosphohydrolase: ITPA.
* Sulfate => Adenylyl sulfate. ATP + Sulfate <=> Diphosphate + Adenylyl sulfate (R00529, EC 2.7.7.4). Catalysed by 3'-phosphoadenosine 5'-phosphosulfate synthase: PAPSS1 (136360518), PAPSS2 (136364385).
* Adenylyl sulfate => 3'-Phosphoadenylyl sulfate. ATP + Adenylyl sulfate <=> ADP + 3'-Phosphoadenylyl sulfate (R00509, EC 2.7.1.25). Catalysed by 3'-phosphoadenosine 5'-phosphosulfate synthase: PAPSS1, PAPSS2.

Modules complete in this genome
* Adenine ribonucleotide biosynthesis, IMP => ADP,ATP (M00049)
* Guanine ribonucleotide biosynthesis, IMP => GDP,GTP (M00050)
* Deoxyribonucleotide biosynthesis, ADP/GDP/CDP/UDP => dATP/dGTP/dCTP/dUTP (M00053)
* PRPP biosynthesis, ribose-5P => PRPP (M00005)
* Guanine ribonucleotide degradation, GMP => Urate (M00959)
* Adenine ribonucleotide degradation, AMP => Urate (M00958)
